One subsystem of EMBL GEMs Janibacter corallicola NBRC 107790, a genome-scale metabolic model of Janibacter corallicola NBRC 107790: 21 reactions and 18 genes.
The model file names no subsystems; reactions are grouped by the subsystem or pathway that their identifiers have in BiGG, VMH, KEGG or MetaCyc, so a group may be only a fragment of its pathway.

reaction | equation | compartment | EC | gene rule | PMID
3-deoxy-D-arabino-heptulosonate 7-phosphate synthetase | D-Erythrose 4-phosphate + H2O + Phosphoenolpyruvate -> 2-Dehydro-3-deoxy-D-arabino-heptonate 7-phosphate + Phosphate | cytosol | 2.5.1.54 | WP_068254066.1 | -
3-dehydroquinate synthase | 2-Dehydro-3-deoxy-D-arabino-heptonate 7-phosphate -> 3-Dehydroquinate + Phosphate | cytosol | 4.2.3.4 | WP_068256295.1 | -
3-dehydroquinate dehydratase, irreversible | 3-Dehydroquinate -> 3-Dehydroshikimate + H2O | cytosol | 4.2.1.10 | WP_068249539.1 | -
Shikimate dehydrogenase | 3-Dehydroshikimate + H+ + NADPH <-> NADP+ + Shikimate | cytosol | 1.1.1.282 | WP_068256286.1 | -
Shikimate kinase | ATP + Shikimate -> ADP + H+ + Shikimate 5-phosphate | cytosol | 2.7.1.71 | WP_084342903.1 | -
3-phosphoshikimate 1-carboxyvinyltransferase | Phosphoenolpyruvate + Shikimate 5-phosphate <-> 5-O-(1-Carboxyvinyl)-3-phosphoshikimate + Phosphate | cytosol | 2.5.1.19 | WP_068254482.1 | -
Chorismate synthase | 5-O-(1-Carboxyvinyl)-3-phosphoshikimate -> Chorismate + Phosphate | cytosol | 4.2.3.5 | WP_068256289.1 | -
Anthranilate synthase | Chorismate + L-Glutamine -> Anthranilate + L-Glutamate + H+ + Pyruvate | cytosol | 4.1.3.27 | WP_068253874.1 | -
Anthranilate phosphoribosyltransferase | Anthranilate + 5-Phospho-alpha-D-ribose 1-diphosphate -> Diphosphate + N-(5-Phospho-D-ribosyl)anthranilate | cytosol | 2.4.2.18 | WP_068257084.1 | -
Phosphoribosylanthranilate isomerase (irreversible) | N-(5-Phospho-D-ribosyl)anthranilate -> 1-(2-Carboxyphenylamino)-1-deoxy-D-ribulose 5-phosphate | cytosol | 5.3.1.24 | WP_084342934.1 | -
Indole-3-glycerol-phosphate synthase | 1-(2-Carboxyphenylamino)-1-deoxy-D-ribulose 5-phosphate + H+ -> C'-(3-Indolyl)-glycerol 3-phosphate + CO2 + H2O | cytosol | 4.1.1.48 | WP_068253880.1 | -
Tryptophan synthase (indoleglycerol phosphate) | C'-(3-Indolyl)-glycerol 3-phosphate + L-Serine -> Glyceraldehyde 3-phosphate + H2O + L-Tryptophan | cytosol | 4.2.1.20 | WP_068253883.1 and WP_084342776.1 | -
Tryptophan synthase (indoleglycerol phosphate) | C'-(3-Indolyl)-glycerol 3-phosphate -> Glyceraldehyde 3-phosphate + Indole | cytosol | 4.2.1.20 | WP_068253883.1 and WP_084342776.1 | -
Tryptophan synthase (indole) | Indole + L-Serine -> H2O + L-Tryptophan | cytosol | 4.2.1.20 | WP_068253883.1 and WP_084342776.1 | -
Phenylalanine transaminase | 2-Oxoglutarate + L-Phenylalanine <-> L-Glutamate + Phenylpyruvate | cytosol | 2.6.1.9 | WP_068249848.1 or WP_068255912.1 | -
Tyrosine transaminase | 2-Oxoglutarate + L-Tyrosine <-> 3-(4-Hydroxyphenyl)pyruvate + L-Glutamate | cytosol | 2.6.1.1, 2.6.1.5, 2.6.1.57 | WP_068249848.1 | -
Indolepyruvate ferredoxin oxidoreductase (phenylpyvurate) | CoA + Phenylpyruvate + Ferredoxin (oxidized form 4:2) <-> CO2 + H+ + Phenylacetyl-CoA + Ferredoxin (reduced form 4:2) | cytosol | - | - | -
Chorismate mutase | Chorismate -> Prephenate | cytosol | 5.4.99.5 | WP_068257330.1 | -
Prephenate dehydrogenase | NAD+ + Prephenate -> 3-(4-Hydroxyphenyl)pyruvate + CO2 + NADH | cytosol | 1.3.1.12 | WP_068256012.1 or WP_068257330.1 | -
Prephenate dehydratase | H+ + Prephenate -> CO2 + H2O + Phenylpyruvate | cytosol | 4.2.1.91 | WP_068249455.1 | -
Indole 3 pyruvate decarboxylase | H+ + Indolepyruvate <-> CO2 + Indole 3 acetaldehyde | cytosol | 4.1.1.74 | - | -

Genes: WP_068257084.1, WP_068253874.1, WP_068257330.1, WP_068256289.1, WP_068254066.1, WP_068256295.1, WP_068249539.1, WP_068253880.1, WP_068249848.1, WP_068255912.1, WP_068256012.1, WP_068249455.1, WP_084342934.1, WP_068254482.1, WP_068256286.1, WP_084342903.1, WP_068253883.1, WP_084342776.1

Subsystem: Tyrosine, Tryptophan, and Phenylalanine Metabolism